Protoheme biosynthesis in Flavobacterium enshiense DK69

Class: Porphyrin-containing compound metabolism. Proteins placed by automatic annotation (unreviewed entries).

Sub-pathway: protoheme from protoporphyrin-IX
Step 1 of 1: protoporphyrin ferrochelatase (EC 4.98.1.1); coproporphyrin ferrochelatase (EC 4.99.1.9). Genes: hemH (Q767_11160, A0A0A2MV68)
  heme b + 2 H(+) = protoporphyrin IX + Fe(2+) [RHEA:22584]
  Fe-coproporphyrin III + 2 H(+) = coproporphyrin III + Fe(2+) [RHEA:49572]
